Organism: Quercus lobata
Source: MapMan bin assignment (PLAZA 5.0)

Genes assigned to this bin (1):
- DRT101 (phosphoglucosamine mutase-like protein)

MapMan bin: Carbohydrate metabolism > nucleotide sugar biosynthesis > UDP-N-acetylglucosamine biosynthesis > de novo biosynthesis > N-acetylglucosamine-phosphate mutase
Identifier: 3.13.9.1.3
Parent bin: Carbohydrate metabolism > nucleotide sugar biosynthesis > UDP-N-acetylglucosamine biosynthesis > de novo biosynthesis
